C21-steroid hormone metabolism in Callithrix jacchus

Class: Lipid metabolism. Proteins placed by automatic annotation (unreviewed entries).

Member: cholesterol monooxygenase (side-chain-cleaving) (EC 1.14.15.6). Genes: CYP11A1 (F7HGJ9)
  6 reduced [adrenodoxin] + cholesterol + 3 O2 + 6 H(+) = 4-methylpentanal + pregnenolone + 6 oxidized [adrenodoxin] + 4 H2O [RHEA:35739]
  2 reduced [adrenodoxin] + cholesterol + O2 + 2 H(+) = (22R)-hydroxycholesterol + 2 oxidized [adrenodoxin] + H2O [RHEA:34335]
  (22R)-hydroxycholesterol + 2 reduced [adrenodoxin] + O2 + 2 H(+) = (20R,22R)-20,22-dihydroxycholesterol + 2 oxidized [adrenodoxin] + H2O [RHEA:34339]
  (20R,22R)-20,22-dihydroxycholesterol + 2 reduced [adrenodoxin] + O2 + 2 H(+) = 4-methylpentanal + pregnenolone + 2 oxidized [adrenodoxin] + 2 H2O [RHEA:34343]
Member: cholesterol monooxygenase (side-chain-cleaving) (EC 1.14.15.6). Genes: CYP11A1 (A0A5F4WKM8)
  6 reduced [adrenodoxin] + cholesterol + 3 O2 + 6 H(+) = 4-methylpentanal + pregnenolone + 6 oxidized [adrenodoxin] + 4 H2O [RHEA:35739]
  2 reduced [adrenodoxin] + cholesterol + O2 + 2 H(+) = (22R)-hydroxycholesterol + 2 oxidized [adrenodoxin] + H2O [RHEA:34335]
  (20R,22R)-20,22-dihydroxycholesterol + 2 reduced [adrenodoxin] + O2 + 2 H(+) = 4-methylpentanal + pregnenolone + 2 oxidized [adrenodoxin] + 2 H2O [RHEA:34343]
  (22R)-hydroxycholesterol + 2 reduced [adrenodoxin] + O2 + 2 H(+) = (20R,22R)-20,22-dihydroxycholesterol + 2 oxidized [adrenodoxin] + H2O [RHEA:34339]
Member: cholesterol monooxygenase (side-chain-cleaving) (EC 1.14.15.6). Genes: CYP11A1 (A0A5F4VW59)
  6 reduced [adrenodoxin] + cholesterol + 3 O2 + 6 H(+) = 4-methylpentanal + pregnenolone + 6 oxidized [adrenodoxin] + 4 H2O [RHEA:35739]
  (22R)-hydroxycholesterol + 2 reduced [adrenodoxin] + O2 + 2 H(+) = (20R,22R)-20,22-dihydroxycholesterol + 2 oxidized [adrenodoxin] + H2O [RHEA:34339]
  2 reduced [adrenodoxin] + cholesterol + O2 + 2 H(+) = (22R)-hydroxycholesterol + 2 oxidized [adrenodoxin] + H2O [RHEA:34335]
  (20R,22R)-20,22-dihydroxycholesterol + 2 reduced [adrenodoxin] + O2 + 2 H(+) = 4-methylpentanal + pregnenolone + 2 oxidized [adrenodoxin] + 2 H2O [RHEA:34343]
